Pathway: Sphingolipid metabolism - Devosia rhodophyticola
KEGG pathway drp00600
Organism: Devosia rhodophyticola (Prokaryotes > Bacteria > Alphaproteobacteria > Devosia)
Derived from the reference map by orthology, which does not show that the pathway is active here.
Class: Metabolism > Lipid metabolism

[Reactions]
  3-Dehydrosphinganine => Sphinganine. Sphinganine + NADP+ <=> 3-Dehydrosphinganine + NADPH + H+ (R02978, EC 1.1.1.102). Catalysed by 3-dehydrosphinganine reductase: PSQ90_03145.
  Digalactosylceramide => Galactosylceramide. Digalactosylceramide + H2O <=> Galactosylceramide + D-Galactose (R04019, EC 3.2.1.22). Catalysed by alpha-galactosidase: PSQ90_11800, PSQ90_11810; alpha-galactosidase: PSQ90_14875.
  Lactosylceramide => Glucosylceramide. Lactosylceramide + H2O <=> Glucosylceramide + D-Galactose (R03355, EC 3.2.1.23). Catalysed by beta-galactosidase: PSQ90_15460.
  Gangliotriaosylceramide-II3 sulfate => Lactosylceramide sulfate. Gangliotriaosylceramide-II3 sulfate + H2O <=> Lactosylceramide sulfate + N-Acetyl-D-galactosamine (R12963, EC 3.2.1.52). Catalysed by hexosaminidase: PSQ90_16775.
  Globoside => alpha-D-Galactosyl-(1->4)-beta-D-galactosyl-(1->4)-beta-D-glucosyl-(1<->1)-ceramide. alpha-D-Galactosyl-(1->4)-beta-D-galactosyl-(1->4)-beta-D-glucosyl-(1<->1)-ceramide + N-Acetyl-D-galactosamine <=> Globoside + H2O (R04184, EC 3.2.1.52). Catalysed by hexosaminidase: PSQ90_16775.
  alpha-D-Galactosyl-(1->4)-beta-D-galactosyl-(1->4)-beta-D-glucosyl-(1<->1)-ceramide => Lactosylceramide. alpha-D-Galactosyl-(1->4)-beta-D-galactosyl-(1->4)-beta-D-glucosyl-(1<->1)-ceramide + H2O <=> D-Galactose + Lactosylceramide (R03618, EC 3.2.1.22). Catalysed by alpha-galactosidase: PSQ90_11800, PSQ90_11810; alpha-galactosidase: PSQ90_14875.
  N-Acetyl-D-galactosaminyl-(N-acetylneuraminyl)-D-galactosyl-D-glucosylceramide => GM3. N-Acetyl-D-galactosaminyl-(N-acetylneuraminyl)-D-galactosyl-D-glucosylceramide + H2O <=> GM3 + N-Acetyl-D-galactosamine (R04586, EC 3.2.1.52). Catalysed by hexosaminidase: PSQ90_16775.
  GA2 => Lactosylceramide. GA2 + H2O <=> Lactosylceramide + N-Acetyl-D-galactosamine (R03492, EC 3.2.1.52). Catalysed by hexosaminidase: PSQ90_16775.
